Pathway: Riboflavin metabolism - Rosistilla carotiformis
KEGG pathway rcf00740
Organism: Rosistilla carotiformis (Prokaryotes > Bacteria > Planctomycetota > Rosistilla)
Genes are placed on KEGG's reference pathway by orthology. The organism may not use every step.
Only part of this genome's gene assignments is listed here.
Class: Metabolism > Metabolism of cofactors and vitamins

Riboflavin biosynthesis, plants and bacteria, GTP => riboflavin/FMN/FAD (module M00125, partly present)
1) GTP => 2,5-Diamino-6-(5-phospho-D-ribosylamino)pyrimidin-4(3H)-one. GTP + 4 H2O <=> Formate + 2,5-Diamino-6-(5-phospho-D-ribosylamino)pyrimidin-4(3H)-one + 2 Orthophosphate (R00425, EC 3.5.4.25). Catalysed by 3,4-dihydroxy 2-butanone 4-phosphate synthase / GTP cyclohydrolase II: ribBA (Poly24_46670).
2) 2,5-Diamino-6-(5-phospho-D-ribosylamino)pyrimidin-4(3H)-one => 5-Amino-6-(5'-phosphoribosylamino)uracil. 2,5-Diamino-6-(5-phospho-D-ribosylamino)pyrimidin-4(3H)-one + H2O <=> 5-Amino-6-(5'-phosphoribosylamino)uracil + Ammonia (R03459, EC 3.5.4.26). Catalysed by diaminohydroxyphosphoribosylaminopyrimidine deaminase / 5-amino-6-(5-phosphoribosylamino)uracil reductase: ribD (Poly24_16170).
3) 5-Amino-6-(5'-phosphoribosylamino)uracil => 5-Amino-6-(5'-phospho-D-ribitylamino)uracil. 5-Amino-6-(5'-phospho-D-ribitylamino)uracil + NADP+ <=> 5-Amino-6-(5'-phosphoribosylamino)uracil + NADPH + H+ (R03458, EC 1.1.1.193). Catalysed by diaminohydroxyphosphoribosylaminopyrimidine deaminase / 5-amino-6-(5-phosphoribosylamino)uracil reductase: ribD.
4) 5-Amino-6-(5'-phospho-D-ribitylamino)uracil => 5-Amino-6-(1-D-ribitylamino)uracil. Reaction R07280.
5) New starting compound: D-Ribulose 5-phosphate => L-3,4-Dihydroxybutan-2-one 4-phosphate. D-Ribulose 5-phosphate <=> L-3,4-Dihydroxybutan-2-one 4-phosphate + Formate (R07281, EC 4.1.99.12). Catalysed by 3,4-dihydroxy 2-butanone 4-phosphate synthase / GTP cyclohydrolase II: ribBA.
6) 5-Amino-6-(1-D-ribitylamino)uracil + L-3,4-Dihydroxybutan-2-one 4-phosphate => 6,7-Dimethyl-8-(D-ribityl)lumazine. 5-Amino-6-(1-D-ribitylamino)uracil + L-3,4-Dihydroxybutan-2-one 4-phosphate <=> 6,7-Dimethyl-8-(D-ribityl)lumazine + 2 H2O + Orthophosphate (R04457, EC 2.5.1.78). Catalysed by 6,7-dimethyl-8-ribityllumazine synthase: ribH (Poly24_44500).
7) 6,7-Dimethyl-8-(D-ribityl)lumazine => Riboflavin. 2 6,7-Dimethyl-8-(D-ribityl)lumazine <=> Riboflavin + 5-Amino-6-(1-D-ribitylamino)uracil (R00066, EC 2.5.1.9). Catalysed by riboflavin synthase: ribE (Poly24_02090).
8) Riboflavin => FMN. ATP + Riboflavin <=> ADP + FMN (R00549, EC 2.7.1.26). Catalysed by riboflavin kinase / FMN adenylyltransferase: ribF (Poly24_06040).
9) FMN => FAD. ATP + FMN <=> Diphosphate + FAD (R00161, EC 2.7.7.2). Catalysed by riboflavin kinase / FMN adenylyltransferase: ribF.

Further reactions
* Dimethylallyl phosphate + Reduced FMN => Prenylated FMNH2. Dimethylallyl phosphate + Reduced FMN <=> Prenylated FMNH2 + Orthophosphate (R11225, EC 2.5.1.129). Catalysed by flavin prenyltransferase: Poly24_40800.
* Dimethylallyl diphosphate => Dimethylallyl phosphate. Dimethylallyl diphosphate + H2O <=> Dimethylallyl phosphate + Orthophosphate (R12896, EC 3.6.1.-). Catalysed by ADP-ribose diphosphatase: nudF (Poly24_07960).
